# ABC transporters - Pseudomonas mucidolens
KEGG pathway pmud02010
Organism: Pseudomonas mucidolens (Prokaryotes > Bacteria > other Gammaproteobacteria > Pseudomonas)
The steps and any description are KEGG's general ones. This genome's genes are matched to them by orthology.
Class: Environmental Information Processing > Membrane transport

[Interactions and regulation (reference wiring, genes placed by orthology)]
- Sulfate/Thiosulfate is linked to the complex of cysA_1 + cysW_2 + cysW_1 + sbp_2 (relation type not given).
- Orthophosphate is linked to the complex of pstB3/pstB + pstA_1/pstA_2 + pstC_1/pstC_2 + pstS_1/pstS_2/sphX (relation type not given).
- L-Lysine/L-Arginine/L-Ornithine is linked to hisJ (relation type not given).
- Orthophosphoric monoester is linked to the complex of glnQ_1 + phnE + phnD (relation type not given).
- Alkanesulfonate is linked to the complex of ssuB_1/ssuB_2/cmpD + ssuC_2/ssuC_3/ssuC_1 + ssuA_1 group (ssuA_1, ssuA1, ssuA_2, ssuA_3, ssuA_4, tauA) (relation type not given).
- L-Glutamate/L-Aspartate is linked to the complex of artM_3 + artQ_2 + gltK_1 + gltI_1 (relation type not given).
- Fe3+ is linked to the complex of fbpC + fbpB3/cysW_4 + NCTC8068_05102 [afuA]/NCTC8068_05165 [afuA] (relation type not given).
- Molybdate is linked to the complex of modC + modB + modA (relation type not given).
- L-Cystine is linked to the complex of artM_1 + yecS_1 + fliY_3/fliY_1 (relation type not given).
- L-Amino acid is linked to the complex of glnQ_4 + yhdY + gltK_2 + peb1A_1/peb1A_3 (relation type not given).
- Lipoprotein is linked to the complex of lolD_2 + lolE/lolC1 (relation type not given).
- Putrescine is linked to the complex of ydcV_3 + potA_5 + potF2 group (potF2, potF_2, potF_3, potF_1) + potH_3 (relation type not given).
- L-Arginine/L-Ornithine is linked to the complex of hisP_2 + hisQ + hisM_2 + argT/argT5 (relation type not given).
- Lipopolysaccharide is linked to the complex of lptB_5 + lptG + lptF (relation type not given).
- Heme is linked to the complex of ccmA + ccmB + ccmC (relation type not given).
- Maltose/Maltodextrin is linked to malK/ugpC_3 (relation type not given).
- Betaine/Choline/L-Proline is linked to the complex of proV_2/proV_4/proV_1 + proW_2/opuAB2/proW_1 + proX_2 group (proX_2, proX_3, opuAC_2, opuAC_3, opuAC_4, opuAC_1, proX_1) (relation type not given).
- Betaine/Choline/L-Proline is linked to the complex of proV_3 + yehW_1/yehW_2 + opuCC (relation type not given).
- Galactose oligosaccharide/Cyclomaltodextrin/Maltodextrin is linked to malK/ugpC_3 (relation type not given).
- L-Lysine/L-Arginine/L-Ornithine is linked to the complex of artQ_1 + hisP_1 + hisM_1 + artJ (relation type not given).
- L-Valine/L-Leucine/L-Isoleucine is linked to the complex of livF_3 group (livF_3, livF_4, livF_5, livF_6, livF_1) + lptB_3 group (lptB_3, cysA_2, lptB_1, lptB_4, livG) + braE/braE1/NCTC8068_03328 [livM] + livH_3 group (livH_3, livH_4, livH_5, livH_6, livH_1) + braC_1 group (braC_1, braC_2, braC_3, livJ, NCTC8068_03345 [livK]) (relation type not given).
- Melibiose/Raffinose/Isomaltotriose is linked to ugpC_3 (relation type not given).
- Mannitol/D-Sorbitol is linked to the complex of malK/ugpC_3 + mtlG + ugpA_1 + NCTC8068_02600 [smoE] (relation type not given).
- D-Methionine is linked to the complex of metN/metN1 + metP/metI + metQ2/metQ/metQ1 (relation type not given).
- Urea is linked to the complex of livF_2 + livG1 + NCTC8068_00592 [urtC] + livH_2 + amiC_2 (relation type not given).
- Sucrose/Maltose/alpha,alpha-Trehalose is linked to ugpC_3 (relation type not given).
- Dipeptide/Heme/5-Aminolevulinate is linked to the complex of gsiA_8 + gsiA_7 + dppC + dppB_2 + dppA_1/dppA1/dppA_2 (relation type not given).
- alpha,alpha-Trehalose/Maltose is linked to malK (relation type not given).
- Cellobiose is linked to ugpC_3 (relation type not given).
- alpha-1,5-L-Arabinobiose/alpha-1,5-L-Arabinotriose/alpha-1,5-L-Arabinotetraose is linked to ugpC_3 (relation type not given).
- Chitobiose is linked to ugpC_3 (relation type not given).
- Phospholipid is linked to the complex of NCTC8068_04416 [mlaF]/NCTC8068_00095 [mlaF] + mlaE_2/mlaE_1 + NCTC8068_04413 [mlaC] + ttg2C/NCTC8068_00094 [mlaD] + NCTC8068_04412 [mlaB] (relation type not given).
- Vitamin B12 is linked to btuF_2 (relation type not given).
- D-Glucose/D-Mannose is linked to the complex of ugpC_3 + ycjP_3 + ugpA_4 + NCTC8068_04025 [gtsA] (relation type not given).
- Zinc cation is linked to the complex of znuC_2/znuC_1 + znuB_2/znuB_1 + psaA/znuA (relation type not given).
- L-Arabinose is linked to the complex of araG_1/araG_3 + rbsC_2/rbsC_4 + araF_1/araF (relation type not given).
- D-Xylose is linked to the complex of xylG + xylH + xylF (relation type not given).
- AI-2/D-Ribose/D-Xylose is linked to the complex of araG_4 group (araG_4, rbsA2, rbsA_2, araG_5, rbsA_1) + rbsC_5 group (rbsC_5, rbsC2, rbsC_7, rbsC_8, rbsC_1) + rbsB_2 group (rbsB_2, rbsB2, rbsB_3, rbsB_4, rbsB_1) (relation type not given).
- Xylitol is linked to the complex of araG_2 + rbsC_3 + ytfQ_1 (relation type not given).
- myo-Inositol is linked to the complex of mglA + rbsC_6 + mglB (relation type not given).
- Glycerol is linked to the complex of ugpC_2 + ycjP_2 + ugpA_2 + NCTC8068_03090 [glpV] + ugpC_1 (relation type not given).

[Genes]
- sbp_2 (NCTC8068_03747): sulfate ABC transporter substrate-binding protein [K02048]
- sbp_1 (NCTC8068_00224): thiosulfate-binding protein [K23163]
- cysW_1 (NCTC8068_00225): binding-protein dependent transport system inner membrane protein [K02046]
- cysW_2 (NCTC8068_00226): sulfate ABC transporter permease [K02047]
- cysA_1 (NCTC8068_00227): sulfate ABC transporter ATP-binding protein [K02045; EC 7.3.2.3]
- ssuA_1 (NCTC8068_02044): putative phosphorous compounds metabolism-like protein [K15553]
- ssuA1 (NCTC8068_02046): putative aliphatic sulfonates-binding protein SsuA [K15553]
- ssuA_2 (NCTC8068_02048): putative alkanesulfonate ABC transporter periplasmic binding protein [K15553]
- ssuA_3 (NCTC8068_02056): putative alkanesulfonate ABC transporter periplasmic binding protein [K15553]
- ssuA_4 (NCTC8068_05150): putative aliphatic sulfonatesABC transporter substrate-binding protein [K15553]
- tauA (NCTC8068_00135): protein TauA [K15553]
- ssuC_2 (NCTC8068_02054): binding-protein dependent transport system inner membrane protein [K15554]
- ssuC_3 (NCTC8068_05148): binding-protein dependent transport system inner membrane protein [K15554]
- ssuC_1 (NCTC8068_00137): putative ABC transporter permease [K15554]
- ssuB_1 (NCTC8068_02055): ABC transporter [K15555; EC 7.6.2.14]
- ssuB_2 (NCTC8068_05147): aliphatic sulfonates ABC transporter, ATP-binding protein [K15555; EC 7.6.2.14]
- cmpD (NCTC8068_00136): ABC transporter ATP-binding protein [K15555; EC 7.6.2.14]
- modA (NCTC8068_02262): molybdate-binding periplasmic protein [K02020]
- modB (NCTC8068_02261): molybdate ABC transporter permease [K02018]
- modC (NCTC8068_02260): molybdate ABC transporter ATP-binding protein [K02017; EC 7.3.2.5]
- NCTC8068_05102: extracellular solute-binding protein [K02012]
- NCTC8068_05165: ferric iron ABC transporter, FeT family, periplasmic ferric iron-binding protein [K02012]
- fbpB3 (NCTC8068_05103): ferric transport system permease protein FbpB [K02011]
- cysW_4 (NCTC8068_05164): binding-protein-dependent transport system inner membrane protein [K02011]
- fbpC (NCTC8068_04232): ABC transporter ATP-binding protein [K02010; EC 7.2.2.7]
- potF2 (NCTC8068_05138): putrescine ABC transporter periplasmic putrescine-binding protein [K11073]
- potF_2 (NCTC8068_05139): extracellular solute-binding protein [K11073]
- potF_3 (NCTC8068_05364): putrescine ABC transporter periplasmic putrescine-binding protein [K11073]
- potF_1 (NCTC8068_03269): periplasmic putrescine-binding protein [K11073]
- ydcV_3 (NCTC8068_05135): binding-protein dependent transport system inner membrane protein [K11074]
- potH_3 (NCTC8068_05136): putrescine ABC transporter permease [K11075]
- potA_5 (NCTC8068_05137): putrescine ABC transporter ATP-binding protein [K11076; EC 7.6.2.16]
- proX_2 (NCTC8068_02027): glycine betaine transporter periplasmic subunit [K02002]
- proX_3 (NCTC8068_02971): glycine betaine/L-proline ABC transporter substrate-binding periplasmic protein [K02002]
- opuAC_2 (NCTC8068_03732): quaternary amine uptake ABC transporter substrate-binding protein [K02002]
- opuAC_3 (NCTC8068_04964): quaternary amine uptake ABC transporter substrate-binding protein [K02002]
- opuAC_4 (NCTC8068_04974): substrate-binding region of ABC-type glycine betaine transport system [K02002]
- opuAC_1 (NCTC8068_00027): ABC transporter substrate-binding protein [K02002]
- proX_1 (NCTC8068_00371): ABC transporter substrate-binding protein [K02002]
- proW_2 (NCTC8068_02028): glycine betaine/L-proline ABC transporter permease [K02001]
- opuAB2 (NCTC8068_04975): glycine betaine transport system permease protein OpuAB [K02001]
- proW_1 (NCTC8068_00372): binding-protein dependent transport system inner membrane protein [K02001]
- proV_2 (NCTC8068_02029): glycine betaine/L-proline ABC transporter ATP-binding protein [K02000; EC 7.6.2.9]
- proV_4 (NCTC8068_04976): glycine/betaine/L-proline ABC transporter ATP-binding protein [K02000; EC 7.6.2.9]
- proV_1 (NCTC8068_00373): ABC transporter ATP-binding protein [K02000; EC 7.6.2.9]
- opuCC (NCTC8068_04482): glycine betaine/carnitine/choline ABC transporter, periplasmic glycine betaine/carnitine/choline-binding protein [K05845]
- yehW_1 (NCTC8068_04481): glycine betaine/carnitine/choline ABC transporter, permease protein [K05846]
- yehW_2 (NCTC8068_04483): amino acid ABC transporter permease [K05846]
- proV_3 (NCTC8068_04484): glycine betaine/L-proline transporter ATP-binding subunit [K05847; EC 7.6.2.9]
- malK (NCTC8068_02603): putative ABC transporter ATP-binding protein [K10111; EC 7.5.2.-]
- ugpC_3 (NCTC8068_04022): sugar ABC transporter ATP-binding protein [K10112; EC 7.5.2.-]
- NCTC8068_02600: putative ABC transporter mannitol-binding protein [K10227]
- ugpA_1 (NCTC8068_02601): ABC transporter permease [K10228]
- mtlG (NCTC8068_02602): polyol ABC transporter, permease protein MtlG [K10229]
- NCTC8068_04413: ttg2D: toluene tolerance protein ttg2D [K07323]
- ttg2C (NCTC8068_04414): toluene tolerance protein Ttg2C [K02067]
- NCTC8068_00094: mammalian cell entry related domain protein [K02067]
- mlaE_2 (NCTC8068_04415): ABC transporter [K02066]
- mlaE_1 (NCTC8068_00096): putative ABC transporter permease [K02066]
- NCTC8068_04412: rsbV-2: STAS domain protein [K07122]
- NCTC8068_04416: ABC transporter-like protein [K02065]
- NCTC8068_00095: ABC transporter-like protein [K02065]
- NCTC8068_04025: sugar ABC transporter substrate-binding protein [K17315]
- ugpA_4 (NCTC8068_04024): glucose ABC transporter permease [K17316]
- ycjP_3 (NCTC8068_04023): sugar ABC transporter permease [K17317]
- rbsB_2 (NCTC8068_02919): putative D-ribose-binding protein component of ABC transporter [K10439]
- rbsB2 (NCTC8068_03288): ribose ABC transporter periplasmic ribose-binding protein [K10439]
- rbsB_3 (NCTC8068_03379): sugar ABC transporter periplasmic protein [K10439]
- rbsB_4 (NCTC8068_03427): putative ribose transporter substrate-binding protein [K10439]
- rbsB_1 (NCTC8068_00713): putative sugar ABC transporter lipoprotein [K10439]
- rbsC_5 (NCTC8068_02918): putative ribose transporter permease [K10440]
- rbsC2 (NCTC8068_03286): ribose ABC transporter permease [K10440]
- rbsC_7 (NCTC8068_03377): monosaccharide-transporting ATPase [K10440]
- rbsC_8 (NCTC8068_03425): ribose ABC transporter permease [K10440]
- rbsC_1 (NCTC8068_00712): putative sugar ABC transporter membrane protein [K10440]
- araG_4 (NCTC8068_02920): putative ribose ABC transporter ATP-binding protein [K10441; EC 7.5.2.7]
- rbsA2 (NCTC8068_03287): ribose ABC transporter ATP-binding protein [K10441; EC 7.5.2.7]
- rbsA_2 (NCTC8068_03378): ribose ABC transporter ATP-binding protein [K10441; EC 7.5.2.7]
- araG_5 (NCTC8068_03426): putative ribose transporter ATP-binding protein [K10441; EC 7.5.2.7]
- rbsA_1 (NCTC8068_00711): putative sugar ABC transporter ATP-binding protein [K10441; EC 7.5.2.7]
- rbsD (NCTC8068_03422): D-ribose pyranase [K06726; EC 5.4.99.62]
- araF_1 (NCTC8068_01482): L-arabinose ABC transporter, periplasmic L -arabinose-binding protein AraF [K10537]
- araF (NCTC8068_02226): L-arabinose ABC transporter substrate-binding periplasmic protein [K10537]
- rbsC_2 (NCTC8068_01484): L-arabinose ABC transporter permease [K10538]
- rbsC_4 (NCTC8068_02228): L-arabinose ABC transporter permease [K10538]
- araG_1 (NCTC8068_01483): L-arabinose transporter ATP-binding protein [K10539; EC 7.5.2.12]
- araG_3 (NCTC8068_02227): L-arabinose transporter ATP-binding protein [K10539; EC 7.5.2.12]
- xylF (NCTC8068_02217): xylose ABC transporter substrate-binding protein [K10543]
- xylH (NCTC8068_02215): sugar ABC transporter [K10544]
- xylG (NCTC8068_02216): D-xylose ABC transporter ATP-binding protein [K10545; EC 7.5.2.10]
- ytfQ_1 (NCTC8068_01987): periplasmic binding protein/LacI transcriptional regulator [K17205]
- rbsC_3 (NCTC8068_01988): sugar ABC transporter, CUT2 family, permease protein [K17206]
- araG_2 (NCTC8068_01989): sugar ABC transporter, CUT2 family, ATP-binding protein [K17207]
- mglB (NCTC8068_02981): ribose ABC transporter, periplasmic ribose-binding protein [K17213]
- rbsC_6 (NCTC8068_02979): putative ABC transporter permease [K17214]
- mglA (NCTC8068_02980): putative ABC transporter ATP-binding protein [K17215]
- NCTC8068_03090: ABC transporter substrate-binding protein [K17321]
- ugpA_2 (NCTC8068_03093): ABC transporter permease [K17322]
- ycjP_2 (NCTC8068_03092): ABC transporter permease [K17323]
- ugpC_2 (NCTC8068_03095): ABC transporter ATP-binding protein [K17324]
- ugpC_1 (NCTC8068_03094): ABC transporter ATP-binding protein [K17325]
- pstS_1 (NCTC8068_02180): phosphate ABC transporter periplasmic phosphate-binding protein [K02040]
- pstS_2 (NCTC8068_03113): putative phosphate-related ABC transporter exported protein [K02040]
- sphX (NCTC8068_05327): phosphate ABC transporter substrate-binding protein [K02040]
- pstC_1 (NCTC8068_02181): phosphate transporter permease [K02037]
- pstC_2 (NCTC8068_05326): phosphate ABC transporter permease [K02037]
- pstA_1 (NCTC8068_02182): phosphate ABC transporter permease [K02038]
- pstA_2 (NCTC8068_05325): phosphate ABC transporter permease [K02038]
- pstB3 (NCTC8068_02183): phosphate ABC transporter ATP-binding protein [K02036; EC 7.3.2.1]
- pstB (NCTC8068_05324): phosphate transporter ATP-binding protein [K02036; EC 7.3.2.1]
- phnD (NCTC8068_00860): phosphonate ABC transporter periplasmic phosphonate-binding protein [K02044]
- phnE (NCTC8068_00858): phosphonate ABC transporter inner membrane subunit [K02042]
- glnQ_1 (NCTC8068_00859): phosphonate ABC transporter ATPase [K02041; EC 7.3.2.2]
- hisJ (NCTC8068_04346): amino acid ABC transporter, periplasmic amino acid-binding protein [K10013]
- gltI_1 (NCTC8068_04238): amino acid ABC transporter substrate-binding protein [K10001]
- gltK_1 (NCTC8068_04240): glutamate/aspartate ABC transporter permease GltK [K10002]
- artQ_2 (NCTC8068_04239): amino acid ABC transporter permease [K10003]
- artM_3 (NCTC8068_04241): ABC transporter ATP-binding protein [K10004; EC 7.4.2.1]
- peb1A_1 (NCTC8068_01010): putative ABC transporter periplasmic solute binding protein [K09969]
- peb1A_3 (NCTC8068_04310): amino acid ABC transporter substrate-binding portion [K09969]
- gltK_2 (NCTC8068_04309): amino acid ABC transporter permease [K09970]
- yhdY (NCTC8068_04308): amino acid ABC transporter permease [K09971]
- glnQ_4 (NCTC8068_04307): amino acid ABC transporter ATP-binding protein [K09972; EC 7.4.2.1]
- fliY_3 (NCTC8068_05124): extracellular solute-binding protein [K02424]
- fliY_1 (NCTC8068_00253): polar amino acid ABC transporter, periplasmic amino acid-binding protein [K02424]
- yecS_1 (NCTC8068_00252): polar amino acid ABC transporter, permease protein [K10009]
- artM_1 (NCTC8068_00251): polar amino acid ABC transporter, ATP-binding protein [K10010; EC 7.4.2.1]
- argT (NCTC8068_02380): amino acid binding protein [K10022]
- argT5 (NCTC8068_03961): lysine-arginine-ornithine-binding periplasmic protein ArgT [K10022]
- hisM_2 (NCTC8068_03959): polar amino acid ABC transporter permease [K10023]
- hisQ (NCTC8068_03960): ABC transporter permease [K10024]
- hisP_2 (NCTC8068_03957): ABC transporter-like protein [K10025; EC 7.4.2.1]
- artJ (NCTC8068_00314): amino acid ABC transporter substrate-binding protein [K23055]
- artQ_1 (NCTC8068_00313): amino acid ABC transporter permease [K23056]
- hisM_1 (NCTC8068_00312): amino acid ABC transporter permease [K23057]
- hisP_1 (NCTC8068_00315): ABC transporter ATP-binding protein [K23058; EC 7.4.2.1]
- braC_1 (NCTC8068_01254): branched-chain amino acid ABC transporter, periplasmic branched-chain amino acid-binding protein BraC [K01999]
- braC_2 (NCTC8068_02073): extracellular ligand-binding receptor [K01999]
- braC_3 (NCTC8068_03326): putative ABC transporter substrate-binding protein [K01999]
- NCTC8068_03345: putative Leu/Ile/Val-binding protein [K01999]
- livJ (NCTC8068_00554): high-affinity branched amino acid ABC transporter periplasmic protein [K01999]
- livH_3 (NCTC8068_01253): high-affinity branched amino acid ABC transporter permease [K01997]
- livH_4 (NCTC8068_02074): inner-membrane translocator [K01997]
- livH_5 (NCTC8068_03327): putative ABC transporter permease protein [K01997]
- livH_6 (NCTC8068_03346): inner-membrane translocator [K01997]
- livH_1 (NCTC8068_00555): high-affinity branched amino acid ABC transporter permease [K01997]
- braE (NCTC8068_01252): branched-chain amino acid ABC transporter, permease protein BraE [K01998]
- lptB_3 (NCTC8068_02075): ABC transporter [K01995]
- NCTC8068_03328: putative ABC transporter permease protein [K01998]
- cysA_2 (NCTC8068_03347): ABC transporter [K01995]
- braE1 (NCTC8068_00556): high-affinity branched-chain amino acid transport system permease protein BraE [K01998]
- lptB_1 (NCTC8068_01251): high-affinity branched amino acid ABC transporter ATP-binding protein [K01995]
- lptB_4 (NCTC8068_03329): putative ABC transporter ATP-binding protein [K01995]
- livG (NCTC8068_00557): high affinity branched-chain amino acid ABC transporter, ATP-binding protein LivG [K01995]
- livF_3 (NCTC8068_01250): branched-chain amino acid ABC transporter ATP-binding protein [K01996]
- livF_4 (NCTC8068_02076): amino acid ABC transporter ATPase [K01996]
- livF_5 (NCTC8068_03330): putative ABC transporter ATP-binding protein [K01996]
- livF_6 (NCTC8068_03348): ABC transporter ATP-binding protein [K01996]
- livF_1 (NCTC8068_00558): high-affinity branched amino acid ABC transporter ATP-binding protein [K01996]
- metQ2 (NCTC8068_00066): D-methionine ABC transporter, periplasmic methionine-binding lipoprotein MetQ [K02073]
- metQ (NCTC8068_00237): lipoprotein, NLPA family [K02073]
- metQ1 (NCTC8068_00246): D-methionine ABC transporter, periplasmic methionine-binding lipoprotein MetQ [K02073]
- metP (NCTC8068_00067): D-methionine ABC transporter permease [K02072]
- metI (NCTC8068_00244): D-methionine ABC transporter permease [K02072]
- metN (NCTC8068_00068): D-methionine ABC transporter ATP-binding protein [K02071]
- metN1 (NCTC8068_00245): D-methionine ABC transporter, ATP-binding protein MetN [K02071]
- amiC_2 (NCTC8068_00594): amino acid ABC transporter substrate-binding portion [K11959]
- livH_2 (NCTC8068_00593): amino acid ABC transporter permease [K11960]
- NCTC8068_00592: amino acid ABC transporter permease [K11961]
- livG1 (NCTC8068_00591): high-affinity branched-chain amino acid transport ATP-binding protein LivG [K11962]
- livF_2 (NCTC8068_00590): ABC transporter [K11963]
- dppA_1 (NCTC8068_04472): extracellular solute-binding protein [K12368]
- dppA1 (NCTC8068_04474): dipeptide ABC transporter, periplasmic dipeptide-binding protein DppA 1 [K12368]
- dppA_2 (NCTC8068_05258): extracellular solute-binding protein [K12368]
- dppB_2 (NCTC8068_04475): ABC transporter permease [K12369]
- dppC (NCTC8068_04476): dipeptide ABC transporter permease [K12370]
- gsiA_7 (NCTC8068_04477): ABC transporter ATP-binding protein [K12371]
- gsiA_8 (NCTC8068_04478): ABC transporter ATP-binding protein [K12372]
- appA_1 (NCTC8068_02011): peptide ABC transporter, periplasmic peptide-binding protein, YejA family [K13893]
- appA_2 (NCTC8068_02698): ABC transporter substrate-binding protein [K13893]
- appA_3 (NCTC8068_02699): ABC transporter substrate-binding protein [K13893]
- yejB_1 (NCTC8068_02010): peptide ABC transporter, permease protein, YejB family [K13894]
- yejB_2 (NCTC8068_02700): putative ABC transporter permease [K13894]
- yejE_1 (NCTC8068_02009): peptide ABC transporter, permease protein, YejE family [K13895]
- yejE_2 (NCTC8068_02701): ABC transporter permease [K13895]
- gsiA_1 (NCTC8068_02008): peptide ABC transporter, ATP-binding protein, YejF family [K13896]
- gsiA_4 (NCTC8068_02702): ABC transporter ATP-binding protein [K13896]
- btuF_2 (NCTC8068_04718): periplasmic cobalamin-binding protein [K06858]
- psaA (NCTC8068_01895): cation ABC transporter, MZT family, periplasmic cation-binding protein [K09815]
- znuA (NCTC8068_00074): high-affinity zinc uptake system protein ZnuA [K09815]
- znuB_2 (NCTC8068_01893): ABC transporter [K09816]
- znuB_1 (NCTC8068_00071): ABC zinc transporter permease ZnuB [K09816]
- znuC_2 (NCTC8068_01894): cation ABC transporter, MZT family, ATP-binding protein [K09817; EC 7.2.2.20]
- znuC_1 (NCTC8068_00072): zinc import ATP-binding protein ZnuC [K09817; EC 7.2.2.20]
- lolE (NCTC8068_03627): liporotein ABC transporter permease [K09808]
- lolC1 (NCTC8068_03629): lipoprotein-releasing system transmembrane protein LolC [K09808]
- lolD_2 (NCTC8068_03628): liporotein ABC transporter ATP-binding protein [K09810; EC 7.6.2.-]
- ccmD (NCTC8068_03757): heme exporter protein CcmD [K02196]
- ccmC (NCTC8068_03758): cytochrome c-type biogenesis protein CcmC [K02195]
- ccmB (NCTC8068_03759): heme exporter protein CcmB [K02194]
- ccmA (NCTC8068_03760): heme ABC transporter ATP-binding protein CcmA [K02193; EC 7.6.2.5]
- lptF (NCTC8068_04292): putative ABC transporter membrane protein [K07091]
- lptG (NCTC8068_04291): permease, YjgP/YjgQ family [K11720]
- lptB_5 (NCTC8068_04421): ABC transporter ATP-binding protein [K06861; EC 7.5.2.5]
- NCTC8068_02836: Membrane protein [K19341]
- NCTC8068_02837: copper transport ATP-binding protein [K19340]
- ftsX (NCTC8068_05076): cell division protein FtsX [K09811]
- ftsE (NCTC8068_05077): cell division ATP-binding protein FtsE [K09812]
- msbA_1 (NCTC8068_00483): lipid A export permease/ATP-binding protein MsbA [K11085; EC 7.5.2.6]
- NCTC8068_01426: ABC transporter ATP-binding protein [K18893]
- NCTC8068_02373: ABC transporter ATP-binding protein/permease [K18893]
- apxIB_1 (NCTC8068_00132): ABC transporter-like protein [K12541]
- apxIB_2 (NCTC8068_00679): ABC transporter-like protein [K12541]
- aprD (NCTC8068_02465): ABC transporter [K12536]
- macB_1 (NCTC8068_01946): efflux ABC transporter, ATP-binding/permease protein [K05685; EC 7.6.2.-]
- pvdE (NCTC8068_01931): pyoverdine biosynthesis protein PvdE [K06160]
